Organism: Viridibacillus arenosi FSL R5-213. Proteins placed by automatic annotation (unreviewed entries).

Sub-pathway: glycerone phosphate from L-rhamnose
Step 1 of 3: L-rhamnose isomerase (EC 5.3.1.14). Genes: rhaA (C176_16012, W4ERU9)
  L-rhamnopyranose = L-rhamnulose [RHEA:23160]

Pathway: L-rhamnose degradation (carbohydrate degradation) in Viridibacillus arenosi FSL R5-213.
